Lipoprotein biosynthesis (N-acyl transfer) in Kribbella steppae

Class: Protein modification. Proteins placed by automatic annotation (unreviewed entries).

Member: apolipoprotein N-acyltransferase (EC 2.3.1.269). Genes: lnt (EV652_106369, A0A4R2HGT1)
  N-terminal S-1,2-diacyl-sn-glyceryl-L-cysteinyl-[lipoprotein] + a glycerophospholipid = N-acyl-S-1,2-diacyl-sn-glyceryl-L-cysteinyl-[lipoprotein] + a 2-acyl-sn-glycero-3-phospholipid + H(+) [RHEA:48228]
